Escherichia coli O157:H7 FRIK2533

Carbohydrate-active enzymes of this genome, by CAZy family (locus or protein name [GenBank protein]).
Taxonomy ID: 83334
Lineage: cellular organisms; Bacteria; Pseudomonadati; Pseudomonadota; Gammaproteobacteria; Enterobacterales; Enterobacteriaceae; Escherichia; Escherichia coli
Glycoside Hydrolases (GH) in 57 proteins; GlycosylTransferases (GT) in 44 proteins; Carbohydrate Esterases (CE) in 6 proteins; Carbohydrate-Binding Modules (CBM) in 8 proteins

GH1
  A8V31_19190 [ANG72069.1]
  A8V31_20280 [ANG72080.2]
GH2
  A8V31_21230 [ANG70474.1]
  A8V31_02185 (LacZ) [ANG67011.1]
GH3
  A8V31_07785 [ANG68030.1]
  A8V31_16215 [ANG69571.1]
GH4
  A8V31_25090 [ANG71193.1]
  A8V31_12695 [ANG68919.1]
  A8V31_27605 [ANG71634.1]
GH8
  A8V31_23920 [ANG70974.1]
GH13
  A8V31_10750 (fragment) [ANG68573.1]
  A8V31_28220 [ANG71750.1]
  A8V31_13880 [ANG69143.1]
  A8V31_24170 [ANG71020.1]
  A8V31_10755 (fragment) [ANG68574.1]
GH23
  A8V31_28995 [ANG71887.1]
  A8V31_08780 (EmtA) [ANG68213.1]
  A8V31_20620 [ANG70365.1]
  A8V31_18370 [ANG69973.1]
GH23+CBM50+CBM50
  A8V31_01095 [ANG66817.1]
GH24
  A8V31_14790 [ANG69306.1]
  A8V31_06330 [ANG67767.1]
  A8V31_09240 [ANG68289.1]
  A8V31_18760 (fragment) [ANG70036.1]
  A8V31_22155 [ANG70643.1]
  A8V31_14245 [ANG69212.1]
  A8V31_09580 [ANG68353.1]
  A8V31_08020 [ANG68070.1]
  A8V31_04435 [ANG67417.1]
  A8V31_11225 [ANG68660.1]
  A8V31_11470 [ANG68700.1]
  A8V31_16080 [ANG69545.1]
GH25
  A8V31_15720 [ANG69479.1]
GH31
  A8V31_26120 [ANG71368.1]
  A8V31_24575 [ANG71100.1]
GH32
  A8V31_17385 [ANG69792.1]
GH37
  A8V31_23850 [ANG70963.1]
GH63
  A8V31_21250 [ANG70478.1]
GH65
  A8V31_10710 [ANG68565.1]
GH73
  A8V31_24165 [ANG71019.1]
  A8V31_07655 [ANG68005.1]
GH77
  A8V31_23130 [ANG70824.1]
GH102
  A8V31_19695 [ANG70203.1]
GH103
  A8V31_19115 [ANG70097.1]
GH104
  A8V31_01500 [ANG66887.1]
  A8V31_08450 [ANG68152.1]
  A8V31_15530 [ANG69441.1]
GH127
  A8V31_24200 [ANG71026.1]
GH186
  A8V31_07490 (MdoG) [ANG67974.2]
  A8V31_10375 (MdoD) [ANG68504.1]
GHnc
  A8V31_19930 [ANG70246.1]
  A8V31_24855 [ANG71150.1]
  A8V31_07735 [ANG68020.1]
GT1
  A8V31_07265 [ANG67933.1]
GT2
  A8V31_15205 [ANG69382.1]
  A8V31_23495 [ANG70895.1]
  A8V31_15300 [ANG69401.1]
  A8V31_24380 [ANG71061.1]
  A8V31_16865 [ANG69692.1]
  A8V31_15280 [ANG69397.1]
  A8V31_15195 [ANG69380.1]
  A8V31_23930 (BcsA) [ANG70976.1]
  A8V31_06750 (PgaC) [ANG67844.2]
  A8V31_07495 [ANG71972.2]
GT4
  A8V31_24445 [ANG71074.1]
  A8V31_15225 [ANG69386.1]
  A8V31_24420 [ANG71069.1]
  A8V31_15255 [ANG69392.1]
  A8V31_15180 [ANG69377.1]
GT5
  A8V31_23210 [ANG70840.1]
GT8
  A8V31_24425 [ANG71070.1]
  A8V31_24435 [ANG71072.1]
GT9
  A8V31_24405 [ANG71066.1]
  A8V31_24410 [ANG71067.1]
  A8V31_24450 [ANG71075.1]
  A8V31_24450 [ANG71075.2]
GT19
  A8V31_00945 [ANG66794.1]
GT20
  A8V31_13555 [ANG69085.1]
GT26
  A8V31_25665 [ANG71294.1]
GT28
  A8V31_00490 [ANG66705.1]
GT30
  A8V31_24455 [ANG71076.1]
GT35
  A8V31_23135 [ANG70825.1]
  A8V31_23205 [ANG70839.1]
GT44
  A8V31_20725 (fragment) [ANG70379.1]
GT51
  A8V31_18160 [ANG69933.1]
  A8V31_23025 [ANG70804.1]
  A8V31_21910 [ANG70600.1]
  A8V31_00790 [ANG66763.1]
GT56
  A8V31_25655 [ANG71292.1]
GT83
  A8V31_16880 [ANG69695.1]
GT119
  A8V31_03610 [ANG67277.1]
  A8V31_00485 [ANG66704.1]
GT120
  A8V31_25660 [ANG71293.1]
GT121
  A8V31_24415 [ANG71068.1]
GTnc
  A8V31_15290 [ANG69399.1]
  A8V31_04580 [ANG67441.1]
  A8V31_20710 [ANG70376.1]
CE4+GH153
  A8V31_06755 (PgaB) [ANG67845.1]
CE8
  A8V31_04335 [ANG67402.1]
CE9
  A8V31_03800 [ANG67306.1]
  A8V31_21525 [ANG70528.1]
CE11
  A8V31_00520 [ANG66711.1]
CEnc
  A8V31_28505 [ANG71803.1]
CBM34+GH13
  A8V31_02485 [ANG67065.2]
CBM48+GH13
  A8V31_23220 [ANG70842.1]
  A8V31_23225 [ANG70843.1]
CBM50
  A8V31_19315 (NlpD) [ANG70131.1]
  A8V31_20095 [ANG70270.1]
  A8V31_18925 [ANG70065.1]
  A8V31_13365 [ANG69048.1]